# Sulfur metabolism - Methanocaldococcus jannaschii
KEGG pathway mja00920
Organism: Methanocaldococcus jannaschii (Prokaryotes > Archaea > Methanobacteriota > Methanocaldococcus)
Genes are placed on KEGG's reference pathway by orthology. The organism may not use every step.
Class: Metabolism > Energy metabolism

Reactions
3'-Phosphoadenylyl sulfate => Sulfite. Thioredoxin + 3'-Phosphoadenylyl sulfate <=> Thioredoxin disulfide + Sulfite + Adenosine 3',5'-bisphosphate (R02021, EC 1.8.4.8). Catalysed by phosphoadenosine phosphosulfate reductase: MJ_0066.

Other genes on the map
MJ_1181: hypothetical protein [K15553]
MJ_0413: nitrate transporter protein (nrtB) homolog (cmpB) [K15554]
MJ_0412: nitrate transporter protein (nrtC) homolog (cmpC) [K15555; EC 7.6.2.14]
